# Lysine biosynthesis - Verticillium alfalfae
KEGG pathway val00300
Organism: Verticillium alfalfae (Eukaryotes > Fungi > Ascomycetes > Sordariomycetes)
Projected from a reference pathway through KEGG orthologs, so not all of it need apply to this organism.
Class: Metabolism > Amino acid metabolism

Lysine biosynthesis, AAA pathway, 2-oxoglutarate => 2-aminoadipate => lysine (module M00030, complete in this genome):
1) 2-Oxoglutarate + Acetyl-CoA => (R)-2-Hydroxybutane-1,2,4-tricarboxylate. Acetyl-CoA + H2O + 2-Oxoglutarate <=> (R)-2-Hydroxybutane-1,2,4-tricarboxylate + CoA (R00271, EC 2.3.3.14). Catalysed by homocitrate synthase: VDBG_04044, VDBG_07402.
2) (R)-2-Hydroxybutane-1,2,4-tricarboxylate <=> (Z)-But-1-ene-1,2,4-tricarboxylate. (R)-2-Hydroxybutane-1,2,4-tricarboxylate <=> (Z)-But-1-ene-1,2,4-tricarboxylate + H2O (R03444, EC 4.2.1.-). Catalysed by homoaconitase: VDBG_00671.
3) (Z)-But-1-ene-1,2,4-tricarboxylate <=> Homoisocitrate. Homoisocitrate <=> (Z)-But-1-ene-1,2,4-tricarboxylate + H2O (R04371, EC 4.2.1.36). Catalysed by homoaconitate hydratase: VDBG_00257.
4) Homoisocitrate <=> 2-Oxoadipate. Homoisocitrate + NAD+ <=> 2-Oxoadipate + CO2 + NADH + H+ (R01934, EC 1.1.1.87). Catalysed by homoisocitrate dehydrogenase: VDBG_03889.
5) 2-Oxoadipate <=> L-2-Aminoadipate. L-2-Aminoadipate + 2-Oxoglutarate <=> 2-Oxoadipate + L-Glutamate (R01939, EC 2.6.1.39). Catalysed by aromatic amino acid aminotransferase I / 2-aminoadipate transaminase: VDBG_04940.
6) L-2-Aminoadipate => L-2-Aminoadipate adenylate. L-2-Aminoadipate + ATP <=> L-2-Aminoadipate adenylate + Diphosphate (R03098, EC 1.2.1.95). Catalysed by L-2-aminoadipate reductase: VDBG_05463.
7) L-2-Aminoadipate adenylate => alpha-Aminoadipoyl-S-acyl enzyme. L-2-Aminoadipate adenylate + Holo-Lys2 <=> alpha-Aminoadipoyl-S-acyl enzyme + AMP (R04863, EC 1.2.1.95). Catalysed by L-2-aminoadipate reductase: VDBG_05463.
8) alpha-Aminoadipoyl-S-acyl enzyme => L-2-Aminoadipate 6-semialdehyde. alpha-Aminoadipoyl-S-acyl enzyme + NADPH + H+ <=> L-2-Aminoadipate 6-semialdehyde + Holo-Lys2 + NADP+ (R04390, EC 1.2.1.95). Catalysed by L-2-aminoadipate reductase: VDBG_05463.
9) L-2-Aminoadipate 6-semialdehyde <=> N6-(L-1,3-Dicarboxypropyl)-L-lysine. N6-(L-1,3-Dicarboxypropyl)-L-lysine + NADP+ + H2O <=> L-Glutamate + L-2-Aminoadipate 6-semialdehyde + NADPH + H+ (R02315, EC 1.5.1.10). Catalysed by saccharopine dehydrogenase (NADP+, L-glutamate forming): VDBG_04207.
10) N6-(L-1,3-Dicarboxypropyl)-L-lysine <=> L-Lysine. N6-(L-1,3-Dicarboxypropyl)-L-lysine + NAD+ + H2O <=> L-Lysine + 2-Oxoglutarate + NADH + H+ (R00715, EC 1.5.1.7). Catalysed by saccharopine dehydrogenase (NAD+, L-lysine forming): VDBG_07364.

Further reactions:
* L-Aspartate => 4-Phospho-L-aspartate. ATP + L-Aspartate <=> ADP + 4-Phospho-L-aspartate (R00480, EC 2.7.2.4). Catalysed by aspartate kinase: VDBG_04170.
* 4-Phospho-L-aspartate => L-Aspartate 4-semialdehyde. L-Aspartate 4-semialdehyde + Orthophosphate + NADP+ <=> 4-Phospho-L-aspartate + NADPH + H+ (R02291, EC 1.2.1.11). Catalysed by aspartate-semialdehyde dehydrogenase: VDBG_02000.
* L-Aspartate 4-semialdehyde => (2S,4S)-4-Hydroxy-2,3,4,5-tetrahydrodipicolinate. L-Aspartate 4-semialdehyde + Pyruvate <=> (2S,4S)-4-Hydroxy-2,3,4,5-tetrahydrodipicolinate + H2O (R10147, EC 4.3.3.7). Catalysed by 4-hydroxy-tetrahydrodipicolinate synthase: VDBG_08097.
* L-Homoserine <=> L-Aspartate 4-semialdehyde. L-Homoserine + NAD+ <=> L-Aspartate 4-semialdehyde + NADH + H+ (R01773, EC 1.1.1.3). Catalysed by homoserine dehydrogenase: VDBG_08211.
* L-Homoserine <=> L-Aspartate 4-semialdehyde. L-Homoserine + NADP+ <=> L-Aspartate 4-semialdehyde + NADPH + H+ (R01775, EC 1.1.1.3). Catalysed by homoserine dehydrogenase: VDBG_08211.

Modules complete in this genome:
* Lysine biosynthesis, AAA pathway, 2-oxoglutarate => 2-aminoadipate => lysine (M00030)
* Lysine biosynthesis, 2-oxoglutarate => 2-oxoadipate (M00433)
